Pathway: Thiamine metabolism - Oligella ureolytica
KEGG pathway oue00730
Organism: Oligella ureolytica (Prokaryotes > Bacteria > Betaproteobacteria > Oligella)
Derived from the reference map by orthology, which does not show that the pathway is active here.
Class: Metabolism > Metabolism of cofactors and vitamins

Thiamine biosynthesis, prokaryotes, AIR (+ DXP/glycine) => TMP/TPP (module M00895, partly present)
Step 1: Sulfur-carrier protein => Adenylyl-[sulfur-carrier protein]. Reaction R07459. No gene is listed for this step.
Step 2: Adenylyl-[sulfur-carrier protein] => Thiocarboxy-[sulfur-carrier protein]. Reaction R07461. No gene is listed for this step.
Step 3: New starting compound: Glycine => Iminoglycine. Glycine + Oxygen <=> Iminoglycine + Hydrogen peroxide (R07463, EC 1.4.3.19). Catalysed by glycine oxidase: I6G29_04370.
Step 4: 1-Deoxy-D-xylulose 5-phosphate + Iminoglycine + Thiocarboxy-[sulfur-carrier protein] => 2-[(2R,5Z)-2-Carboxy-4-methylthiazol-5(2H)-ylidene]ethyl phosphate. 1-Deoxy-D-xylulose 5-phosphate + Iminoglycine + Thiocarboxy-[sulfur-carrier protein] <=> 2-[(2R,5Z)-2-Carboxy-4-methylthiazol-5(2H)-ylidene]ethyl phosphate + Sulfur-carrier protein + 2 H2O (R10247, EC 2.8.1.10). Catalysed by thiazole synthase: I6G29_04380.
Step 5: 2-[(2R,5Z)-2-Carboxy-4-methylthiazol-5(2H)-ylidene]ethyl phosphate => 2-(2-Carboxy-4-methylthiazol-5-yl)ethyl phosphate. Reaction R09977. No gene is listed for this step.
Step 6: New starting compound: Aminoimidazole ribotide => 4-Amino-2-methyl-5-(phosphooxymethyl)pyrimidine. Reaction R03472. No gene is listed for this step.
Step 7: 4-Amino-2-methyl-5-(phosphooxymethyl)pyrimidine => 4-Amino-5-hydroxymethyl-2-methylpyrimidine diphosphate. ATP + 4-Amino-2-methyl-5-(phosphooxymethyl)pyrimidine <=> ADP + 4-Amino-5-hydroxymethyl-2-methylpyrimidine diphosphate (R04509, EC 2.7.4.7). Catalysed by hydroxymethylpyrimidine/phosphomethylpyrimidine kinase: thiD (I6G29_04635).
Step 8: 4-Amino-5-hydroxymethyl-2-methylpyrimidine diphosphate + 2-(2-Carboxy-4-methylthiazol-5-yl)ethyl phosphate => Thiamin monophosphate. 4-Amino-5-hydroxymethyl-2-methylpyrimidine diphosphate + 2-(2-Carboxy-4-methylthiazol-5-yl)ethyl phosphate <=> Thiamin monophosphate + Diphosphate + CO2 (R10712, EC 2.5.1.3). Catalysed by thiamine-phosphate pyrophosphorylase: I6G29_05240.
Step 9: Thiamin monophosphate => Thiamin diphosphate. ATP + Thiamin monophosphate <=> ADP + Thiamin diphosphate (R00617, EC 2.7.4.16). Catalysed by thiamine-monophosphate kinase: thiL (I6G29_04425).

Thiamine salvage pathway, HMP/HET => TMP (module M00899, partly present)
Step 1: 5-(2-Hydroxyethyl)-4-methylthiazole => 4-Methyl-5-(2-phosphooxyethyl)thiazole. Reaction R04448. No gene is listed for this step.
Step 2: New starting compound: 4-Amino-5-hydroxymethyl-2-methylpyrimidine => 4-Amino-2-methyl-5-(phosphooxymethyl)pyrimidine. ATP + 4-Amino-5-hydroxymethyl-2-methylpyrimidine <=> ADP + 4-Amino-2-methyl-5-(phosphooxymethyl)pyrimidine (R03471, EC 2.7.1.49). Catalysed by hydroxymethylpyrimidine/phosphomethylpyrimidine kinase: thiD.
Step 3: 4-Amino-2-methyl-5-(phosphooxymethyl)pyrimidine => 4-Amino-5-hydroxymethyl-2-methylpyrimidine diphosphate. Reaction R04509 (thiD), as in step 7 of module M00895.
Step 4: 4-Amino-5-hydroxymethyl-2-methylpyrimidine diphosphate + 4-Methyl-5-(2-phosphooxyethyl)thiazole => Thiamin monophosphate. 4-Amino-5-hydroxymethyl-2-methylpyrimidine diphosphate + 4-Methyl-5-(2-phosphooxyethyl)thiazole <=> Diphosphate + Thiamin monophosphate (R03223, EC 2.5.1.3). Catalysed by thiamine-phosphate pyrophosphorylase: I6G29_05240.

Further reactions
- Thiamin monophosphate => Thiamine. Thiamin monophosphate + H2O <=> Thiamine + Orthophosphate (R02135, EC 3.1.3.100). Catalysed by ribosome biogenesis GTPase / thiamine phosphate phosphatase: rsgA (I6G29_11870).
- Thiamin diphosphate => Thiamin monophosphate. Thiamin diphosphate + H2O <=> Thiamin monophosphate + Orthophosphate (R00615, EC 3.6.1.-). Catalysed by ribosome biogenesis GTPase / thiamine phosphate phosphatase: rsgA.
- Thiamin diphosphate => Thiamin triphosphate. Thiamin diphosphate + ADP <=> Thiamin triphosphate + AMP (R11319, EC 2.7.4.3). Catalysed by adenylate kinase: adk (I6G29_11585).
- Thiamine => 4-Amino-5-hydroxymethyl-2-methylpyrimidine + 5-(2-Hydroxyethyl)-4-methylthiazole. Thiamine + H2O <=> 4-Amino-5-hydroxymethyl-2-methylpyrimidine + 5-(2-Hydroxyethyl)-4-methylthiazole + H+ (R02133, EC 3.5.99.2). Catalysed by thiaminase (transcriptional activator TenA): tenA (I6G29_09955).
- 4-Amino-5-aminomethyl-2-methylpyrimidine => 4-Amino-5-hydroxymethyl-2-methylpyrimidine. 4-Amino-5-aminomethyl-2-methylpyrimidine + H2O <=> 4-Amino-5-hydroxymethyl-2-methylpyrimidine + Ammonia (R09993, EC 3.5.99.2). Catalysed by thiaminase (transcriptional activator TenA): tenA.
- D-Glyceraldehyde 3-phosphate + Pyruvate => 1-Deoxy-D-xylulose 5-phosphate. Pyruvate + D-Glyceraldehyde 3-phosphate <=> 1-Deoxy-D-xylulose 5-phosphate + CO2 (R05636, EC 2.2.1.7). Catalysed by 1-deoxy-D-xylulose-5-phosphate synthase: dxs (I6G29_12725).
- [Enzyme]-cysteine + L-Cysteine => [Enzyme]-S-sulfanylcysteine. [Enzyme]-cysteine + L-Cysteine <=> [Enzyme]-S-sulfanylcysteine + L-Alanine (R07460, EC 2.8.1.7). Catalysed by cysteine desulfurase: I6G29_11400.
